Cell wall biosynthesis in Peptoniphilus grossensis 35 6 1
Subsystem of AGORA2 Peptoniphilus grossensis 35 6 1, a genome-scale metabolic model of Peptoniphilus grossensis 35 6 1, version 2.01. It holds 53 reactions and 16 genes.
Reactions are grouped by the subsystem they have in other AGORA2 strains.

- N-Acetyl-beta-D-mannosaminyl-1,4-N-acetyl-D- glucosaminyldiphosphoundecaprenol + 45 CDPglycerol ⇌ 45 CMP + 45 proton + Prenol-45n teichoic acid in the cytoplasm. CDP-glycerol polyglycerophosphate glycerophosphotransferase, no gene assigned.
- 45 D-alanine + 45 ATP + Prenol-45n teichoic acid → 45 AMP + 45 Water + 45 Diphosphate + Prenol-45n teichoic acid-alanine substituted in the cytoplasm. D-alanine-polyphosphoribitol ligase, no gene assigned.
- Peptidoglycan polymer (n-1 subunits) + Prenol-45n teichoic acid-alanine substituted ⇌ glycerol teichoic acid (n=45), linked, D-ala substituted + Undecaprenyl phosphate in the cytoplasm. Teichoic acid D-alanine substituted export, no gene assigned.
- UDP-N-acetyl-alpha-D-glucosamine(2-) + Undecaprenyl phosphate → UMP + Undecaprenyl diphospho N-acetyl-glucosamine in the cytoplasm. UDP-N-acetylglucosamine:undecaprenylphosphate N-acetylglucosamine -1-phosphate transferase (EC 2.7.8.33), encoded by BIV18_RS08610.
- Water + 30 UDP-N-acetyl-D-galactosamine(2-) + 30 UDPglucose ⇌ minor teichoic acid (acetylgalactosamine glucose phosphate, n=30) + 30 UDP + 30 UMP in the cytoplasm. Minor teichoic acid synthesis (n=30), no gene assigned.
- UDP-N-acetylmuramoyl-L-alanyl-gamma-D-glutamyl-L-lysyl-D-alanyl-D-alanine + Undecaprenyl phosphate → Undecaprenyl-diphospho-N-acetylmuramoyl-L-alanyl-gamma-D-glutamyl-L-lysyl-D-alanyl-D-alanine + UMP in the cytoplasm. phospho-N-acetylmuramoyl-pentapeptide-transferase (gamma-glutamate) (EC 2.7.8.13), encoded by BIV18_RS00205.
- Undecaprenyl-diphospho-N-acetylmuramoyl-L-alanyl-gamma-D-glutamyl-L-lysyl-D-alanyl-D-alanine + UDP-N-acetyl-alpha-D-glucosamine(2-) → proton + Undecaprenyl-diphospho-N-acetylmuramoyl-(N-acetylglucosamine)-L-alanyl-gamma-D-glutamyl-L-lysyl-D-alanyl-D-alanine + UDP in the cytoplasm. UDP-N-acetylglucosamine-N-acetylmuramyl-(pentapeptide)pyrophosphoryl-undecaprenol N-acetylglucosamine transferase (EC 2.4.1.227), encoded by BIV18_RS00220.
- Undecaprenyl phosphate + UDP-N-acetylmuramoyl-L-alanyl-D-glutamyl-meso-2,6-diaminopimeloyl-D-alanyl-D-alanine → Undecaprenyl-diphospho-N-acetylmuramoyl-L-alanyl-D-glutamyl-meso-2,6-diaminopimeloyl-D-alanyl-D-alanine + UMP in the cytoplasm. phospho-N-acetylmuramoyl-pentapeptide-transferase (meso-2,6-diaminopimelate) (EC 2.7.8.13), encoded by BIV18_RS00205.
- UDP-N-acetyl-alpha-D-glucosamine(2-) + Undecaprenyl-diphospho-N-acetylmuramoyl-L-alanyl-D-glutamyl-meso-2,6-diaminopimeloyl-D-alanyl-D-alanine → proton + Undecaprenyl-diphospho-N-acetylmuramoyl-(N-acetylglucosamine)-L-ala-D-glu-meso-2,6-diaminopimeloyl-D-ala-D-ala + UDP in the cytoplasm. UDP-N-acetylglucosamine-N-acetylmuramyl-(pentapeptide)pyrophosphoryl-undecaprenol N-acetylglucosamine transferase (EC 2.4.1.227), encoded by BIV18_RS00220.
- Peptidoglycan polymer (n-1 subunits) + proton + Undecaprenyl-diphospho-N-acetylmuramoyl-(N-acetylglucosamine)-L-ala-D-glu-meso-2,6-diaminopimeloyl-D-ala-D-ala → Peptidoglycan polymer (n subunits) + Carbon dioxide + Undecaprenyl diphosphate in the cytoplasm. Peptidoglycan subunit synthesis, encoded by BIV18_RS03385 or BIV18_RS08930.
- Water + Undecaprenyl diphosphate → proton + hydrogenphosphate + Undecaprenyl phosphate in the cytoplasm. undecaprenyl-diphosphatase (EC 3.6.1.27), encoded by BIV18_RS05395.
- Peptidoglycan polymer (n-1 subunits) + Prenol-45n teichoic acid-glucose substituted ⇌ glycerol teichoic acid (n=45), linked, glucose substituted + Undecaprenyl phosphate in the cytoplasm. Teichoic acid glucose substituted export, no gene assigned.
- Peptidoglycan polymer (n-1 subunits) + Prenol-45n teichoic acid ⇌ glycerol teichoic acid (n=45), linked, unsubstituted + Undecaprenyl phosphate in the cytoplasm. Teichoic acid unsubstituted export, no gene assigned.
- Prenol-45n teichoic acid + 45 UDPglucose ⇌ 45 proton + Prenol-45n teichoic acid-glucose substituted + 45 UDP in the cytoplasm. Polyglycerol-phosphate alpha-glucosyltransferase, encoded by BIV18_RS02225.
- Acetyl-CoA + D-Glucosamine 1-phosphate → N-Acetyl-D-glucosamine 1-phosphate + Coenzyme A + proton in the cytoplasm. glucosamine-1-phosphate N-acetyltransferase (EC 2.3.1.157), encoded by BIV18_RS03605 and BIV18_RS03605.
- Glycerol 3-phosphate + fa6coa,Iso-C16:0 CoA Isohexadecanoyl-CoA ⇌ 1-hexadecanoyl-sn-glycerol 3-phosphate + Coenzyme A in the cytoplasm. Hexadecanoyl(palmitoyl)-glycerol-3-phosphate O-acyltransferase, encoded by BIV18_RS00980 and BIV18_RS02685.
- 1,2-Diisoheptadecanoyl-sn-glycerol + UDPglucose ⇌ proton + Monoglucosyl-1,2 diisoheptadecanoylglycerol + UDP in the cytoplasm. isoheptadecanoyl-UDP-glucosyltransferase (monoglucosyl), no gene assigned.
- Monoglucosyl-1,2 diisoheptadecanoylglycerol + UDPglucose ⇌ Diglucosyl-1,2 diisoheptadecanoylglycerol + proton + UDP in the cytoplasm. isoheptadecanoyl-UDP-glucosyltransferase (diglucosyl), no gene assigned.
- 24 CDPglycerol + Diglucosyl-1,2 diisoheptadecanoylglycerol ⇌ 24 CMP + 24 proton + Isoheptadecanoyllipoteichoic acid (n=24), linked, unsubstituted in the cytoplasm. isoheptadecanoyl-lipoteichoic acid synthesis (n=24), linked, unsubstituted (EC 2.7.8.12), no gene assigned.
- Isoheptadecanoyllipoteichoic acid (n=24), linked, unsubstituted + 24 UDPglucose ⇌ 24 proton + Isoheptadecanoyllipoteichoic acid (n=24), linked, glucose substituted + 24 UDP in the cytoplasm. Isoheptadecanoyl-lipoteichoic acid synthesis n=24 linked glucose substituted, encoded by BIV18_RS02225.
- 24 D-alanine + 24 ATP + Isoheptadecanoyllipoteichoic acid (n=24), linked, unsubstituted → 24 AMP + 24 Water + Isoheptadecanoyllipoteichoic acid (n=24), linked, D-alanine substituted + 24 Diphosphate in the cytoplasm. Isoheptadecanoyl-lipoteichoic acid synthesis n=24 unlinked D-alanine substituted, no gene assigned.
- Isoheptadecanoyllipoteichoic acid (n=24), linked, unsubstituted + 24 UDP-N-acetyl-alpha-D-glucosamine(2-) ⇌ 24 proton + Isoheptadecanoyllipoteichoic acid (n=24), linked, N-acetyl-D-glucosamine + 24 UDP in the cytoplasm. isoheptadecanoyl-lipoteichoic acid synthesis (n=24), linked, N-acetylglucosamine substituted (EC 2.7.8.-), encoded by BIV18_RS08610.
- D-Glucosamine 1-phosphate ⇌ D-Glucosamine 6-phosphate in the cytoplasm. phosphoglucosamine mutase (EC 5.4.2.10), encoded by BIV18_RS02000.
- Glycerol 3-phosphate + Stearoyl-CoA (n-C18:0CoA) → 1-octadecanoyl-sn-glycerol 3-phosphate + Coenzyme A in the cytoplasm. Stearoyl-glycerol-3-phosphate O-acyltransferase, encoded by BIV18_RS00980 and BIV18_RS02685.
- 1,2-Diacyl-sn-glycerol (dioctadecanoyl, n-C18:0) + UDPglucose → proton + Monoglucosyl-1,2 distearoylglycerol + UDP in the cytoplasm. Stearoyl-UDP-glucosyltransferase monoglucosyl, no gene assigned.
- Monoglucosyl-1,2 distearoylglycerol + UDPglucose → Diglucosyl-1,2 distearoylglycerol + proton + UDP in the cytoplasm. Stearoyl-UDP-glucosyltransferase diglucosyl, no gene assigned.
- 24 CDPglycerol + Diglucosyl-1,2 distearoylglycerol ⇌ 24 CMP + 24 proton + Stearoyllipoteichoic acid (n=24), linked, unsubstituted in the cytoplasm. stearoyl-lipoteichoic acid synthesis (n=24), linked, unsubstituted (EC 2.7.8.12), no gene assigned.
- Stearoyllipoteichoic acid (n=24), linked, unsubstituted + 24 UDPglucose ⇌ 24 proton + Stearoyllipoteichoic acid (n=24), linked, glucose substituted + 24 UDP in the cytoplasm. Stearoyl-lipoteichoic acsd synthesis n=24 linked glucose substituted, encoded by BIV18_RS02225.
- 24 D-alanine + 24 ATP + Stearoyllipoteichoic acid (n=24), linked, unsubstituted → 24 AMP + 24 Water + 24 Diphosphate + Stearoyllipoteichoic acid (n=24), linked, D-alanine substituted in the cytoplasm. Stearoyl-lipoteichoic acid synthesis n=24 unlinked D-alanine substituted, no gene assigned.
- Stearoyllipoteichoic acid (n=24), linked, unsubstituted + 24 UDP-N-acetyl-alpha-D-glucosamine(2-) ⇌ 24 proton + Stearoyllipoteichoic acid (n=24), linked, N-acetyl-D-glucosamine + 24 UDP in the cytoplasm. stearoyl-lipoteichoic acid synthesis (n=24), linked, N-acetylglucosamine substituted (EC 2.7.8.-), encoded by BIV18_RS08610.
- Glycerol 3-phosphate + Tetradecanoyl-CoA (n-C14:0CoA) ⇌ 1-tetradecanoyl-sn-glycerol 3-phosphate + Coenzyme A in the cytoplasm. Tetradecanoyl-CoA(myristoyl)-glycerol-3-phosphate O-acyltransferase, encoded by BIV18_RS02685 and BIV18_RS00980.
- 24 CDPglycerol + Diglucosyl-1,2 dianteisoheptadecanoylglycerol ⇌ Anteisoheptadecanoyllipoteichoic acid (n=24), linked, unsubstituted + 24 CMP + 24 proton in the cytoplasm. anteisoheptadecanoyl-lipoteichoic acid synthesis (n=24), linked, unsubstituted (EC 2.7.8.12), no gene assigned.
- Anteisoheptadecanoyllipoteichoic acid (n=24), linked, unsubstituted + 24 UDPglucose ⇌ Anteisoheptadecanoyllipoteichoic acid (n=24), linked, glucose substituted + 24 proton + 24 UDP in the cytoplasm. Anteisoheptadecanoyl-lipoteichoic acid synthesis n=24 linked glucose substituted, encoded by BIV18_RS02225.
- Anteisoheptadecanoyllipoteichoic acid (n=24), linked, unsubstituted + 24 D-alanine + 24 ATP → Anteisoheptadecanoyllipoteichoic acid (n=24), linked, D-alanine substituted + 24 AMP + 24 Water + 24 Diphosphate in the cytoplasm. Anteisoheptadecanoyl-lipoteichoic acid synthesis n=24 unlinked D-alanine substituted, no gene assigned.
- Anteisoheptadecanoyllipoteichoic acid (n=24), linked, unsubstituted + 24 UDP-N-acetyl-alpha-D-glucosamine(2-) ⇌ Anteisoheptadecanoyllipoteichoic acid (n=24), linked, N-acetyl-D-glucosamine + 24 proton + 24 UDP in the cytoplasm. anteisoheptadecanoyl-lipoteichoic acid synthesis (n=24), linked, N-acetylglucosamine substituted (EC 2.7.8.-), encoded by BIV18_RS08610.
- Myristoyllipoteichoic acid (n=24), linked, unsubstituted + 24 UDPglucose ⇌ 24 proton + Myristoyllipoteichoic acid (n=24), linked, glucose substituted + 24 UDP in the cytoplasm. Myristoyl-lipoteichoic acid synthesis n=24 linked glucose substituted, encoded by BIV18_RS02225.
- Palmitoyllipoteichoic acid (n=24), linked, unsubstituted + 24 UDPglucose ⇌ 24 proton + Palmitoyllipoteichoic acid (n=24), linked, glucose substituted + 24 UDP in the cytoplasm. Palmitoyl-lipoteichoic acid synthesis n=24 linked glucose substituted, encoded by BIV18_RS02225.
- Anteisopentadecanoyllipoteichoic acid (n=24), linked, unsubstituted + 24 UDPglucose ⇌ Anteisopentadecanoyllipoteichoic acid (n=24), linked, glucose substituted + 24 proton + 24 UDP in the cytoplasm. Anteisopentadecanoyl-lipoteichoic acid synthesis n=24 linked glucose substituted, encoded by BIV18_RS02225.
- Isotetradecanoyllipoteichoic acid (n=24), linked, unsubstituted + 24 UDPglucose ⇌ 24 proton + Isotetradecanoyllipoteichoic acid (n=24), linked, glucose substituted + 24 UDP in the cytoplasm. Isotetradecanoyl-lipoteichoic acid synthesis n=24 linked glucose substituted, encoded by BIV18_RS02225.
- Isopentadecanoyllipoteichoic acid (n=24), linked, unsubstituted + 24 UDPglucose ⇌ 24 proton + Isopentadecanoyllipoteichoic acid (n=24), linked, glucose substituted + 24 UDP in the cytoplasm. Isopentadecanoyl-lipoteichoic acid synthesis n=24 linked glucose substituted, encoded by BIV18_RS02225.
- Isohexadecanoyllipoteichoic acid (n=24), linked, unsubstituted + 24 UDPglucose ⇌ 24 proton + Isohexadecanoyllipoteichoic acid (n=24), linked, glucose substituted + 24 UDP in the cytoplasm. Isohexadecanoyl-lipoteichoic acid synthesis n=24 linked glucose substituted, encoded by BIV18_RS02225.
- Myristoyllipoteichoic acid (n=24), linked, unsubstituted + 24 UDP-N-acetyl-alpha-D-glucosamine(2-) ⇌ 24 proton + Myristoyllipoteichoic acid (n=24), linked, N-acetyl-D-glucosamine + 24 UDP in the cytoplasm. myristoyl-lipoteichoic acid synthesis (n=24), linked, N-acetylglucosamine substituted (EC 2.7.8.-), encoded by BIV18_RS08610.
- Palmitoyllipoteichoic acid (n=24), linked, unsubstituted + 24 UDP-N-acetyl-alpha-D-glucosamine(2-) ⇌ 24 proton + Palmitoyllipoteichoic acid (n=24), linked, N-acetyl-D-glucosamine + 24 UDP in the cytoplasm. palmitoyl-lipoteichoic acid synthesis (n=24), linked, N-acetylglucosamine substituted (EC 2.7.8.-), encoded by BIV18_RS08610.
- Anteisopentadecanoyllipoteichoic acid (n=24), linked, unsubstituted + 24 UDP-N-acetyl-alpha-D-glucosamine(2-) ⇌ Anteisopentadecanoyllipoteichoic acid (n=24), linked, N-acetyl-D-glucosamine + 24 proton + 24 UDP in the cytoplasm. anteisopentadecanoyl-lipoteichoic acid synthesis (n=24), linked, N-acetylglucosamine substituted (EC 2.7.8.-), encoded by BIV18_RS08610.
- Isotetradecanoyllipoteichoic acid (n=24), linked, unsubstituted + 24 UDP-N-acetyl-alpha-D-glucosamine(2-) ⇌ 24 proton + Isotetradecanoyllipoteichoic acid (n=24), linked, N-acetyl-D-glucosamine + 24 UDP in the cytoplasm. isotetradecanoyl-lipoteichoic acid synthesis (n=24), linked, N-acetylglucosamine substituted (EC 2.7.8.-), encoded by BIV18_RS08610.
- Isopentadecanoyllipoteichoic acid (n=24), linked, unsubstituted + 24 UDP-N-acetyl-alpha-D-glucosamine(2-) ⇌ 24 proton + Isopentadecanoyllipoteichoic acid (n=24), linked, N-acetyl-D-glucosamine + 24 UDP in the cytoplasm. isopentadecanoyl-lipoteichoic acid synthesis (n=24), linked, N-acetylglucosamine substituted (EC 2.7.8.-), encoded by BIV18_RS08610.
- Isohexadecanoyllipoteichoic acid (n=24), linked, unsubstituted + 24 UDP-N-acetyl-alpha-D-glucosamine(2-) ⇌ 24 proton + Isohexadecanoyllipoteichoic acid (n=24), linked, N-acetyl-D-glucosamine + 24 UDP in the cytoplasm. isohexadecanoyl-lipoteichoic acid synthesis (n=24), linked, N-acetylglucosamine substituted (EC 2.7.8.-), encoded by BIV18_RS08610.
- proton + Nicotinamide adenine dinucleotide phosphate - reduced + UDP-N-acetyl-3-O-(1-carboxyvinyl)-D-glucosamine → Nicotinamide adenine dinucleotide phosphate + UDP-N-acetylmuramate in the cytoplasm. UDP-N-acetylenolpyruvoylglucosamine reductase (EC 1.1.1.158), encoded by BIV18_RS03875.
- L-alanine + ATP + UDP-N-acetylmuramate → ADP + proton + hydrogenphosphate + UDP-N-acetylmuramoyl-L-alanine in the cytoplasm. UDP-N-acetylmuramoyl-L-alanine synthetase (EC 6.3.2.8), encoded by BIV18_RS01150.
- ATP + D-Glutamate + UDP-N-acetylmuramoyl-L-alanine → ADP + proton + hydrogenphosphate + UDP-N-acetylmuramoyl-L-alanyl-D-glutamate in the cytoplasm. UDP-N-acetylmuramoyl-L-alanyl-D-glutamate synthetase (EC 6.3.2.9), encoded by BIV18_RS00210.
- meso-2,6-Diaminoheptanedioate + ATP + UDP-N-acetylmuramoyl-L-alanyl-D-glutamate → ADP + proton + hydrogenphosphate + UDP-N-acetylmuramoyl-L-alanyl-D-gamma-glutamyl-meso-2,6-diaminopimelate in the cytoplasm. UDP-N-acetylmuramoyl-L-alanyl-D-glutamyl-meso-2,6-diaminopimelate synthetase (EC 6.3.2.13), encoded by BIV18_RS02530.
- D-Alanyl-D-alanine + ATP + UDP-N-acetylmuramoyl-L-alanyl-D-gamma-glutamyl-meso-2,6-diaminopimelate → ADP + proton + hydrogenphosphate + UDP-N-acetylmuramoyl-L-alanyl-D-glutamyl-meso-2,6-diaminopimeloyl-D-alanyl-D-alanine in the cytoplasm. UDP-N-acetylmuramoyl-L-alanyl-D-glutamyl-meso-2,6-diaminopimeloyl-D-alanyl-D-alanine synthetase (EC 6.3.2.15), no gene assigned.
- Farnesyl diphosphate + 8 Isopentenyl diphosphate → 8 Diphosphate + Undecaprenyl diphosphate in the cytoplasm. Undecaprenyl diphosphate synthase (EC 2.5.1.31), encoded by BIV18_RS02760.